2341080.3 (emmamglass/ProbioticsAndWomensHealth): Glucosinolate biosynthesis
Organism: Mycobacterium pseudokansasii
6 reactions and 2 genes.
The model file names no subsystems; reactions are grouped by the subsystem or pathway that their identifiers have in BiGG, VMH, KEGG or MetaCyc, so a group may be only a fragment of its pathway.
Identifiers like mkn:MKAN_05285 are KEGG genes, often of other species, which seem to stand in for this genome's matching genes.

- 2-(2'-Methylthio)ethylmalate <=> 3-(2'-Methylthio)ethylmalate in the cytosol. 2-(2'-methylthio)ethylmalate hydroxymutase (EC 5.4.4.-), encoded by mkn:MKAN_05285 or mkn:MKAN_23620.
- 2-(7'-Methylthio)heptylmalate <=> 3-(7'-Methylthio)heptylmalate in the cytosol. 2-(3'-methylthio)heptylmalate hydroxymutase (EC 5.4.4.-), encoded by mkn:MKAN_05285 or mkn:MKAN_23620.
- 2-(4'-Methylthio)butylmalate <=> 3-(4'-Methylthio)butylmalate in the cytosol. 2-(3'-methylthio)butylmalate hydroxymutase (EC 5.4.4.-), encoded by mkn:MKAN_05285 or mkn:MKAN_23620.
- 2-(5'-Methylthio)pentylmalate <=> 3-(5'-Methylthio)pentylmalate in the cytosol. 2-(3'-methylthio)pentylmalate hydroxymutase (EC 5.4.4.-), encoded by mkn:MKAN_05285 or mkn:MKAN_23620.
- 2-(6'-Methylthio)hexylmalate <=> 3-(6'-Methylthio)hexylmalate in the cytosol. 2-(3'-methylthio)hexylmalate hydroxymutase (EC 5.4.4.-), encoded by mkn:MKAN_05285 or mkn:MKAN_23620.
- 2-(3'-Methylthio)propylmalate <=> 3-(3'-Methylthio)propylmalate in the cytosol. 2-(3'-methylthio)propylmalate hydroxymutase (EC 5.4.4.-), encoded by mkn:MKAN_05285 or mkn:MKAN_23620.